# AA61G00311 targets

Organism: Aethionema arabicum
Source: PlantRegMap
Method: promoter scan with the factor's binding motif, no further support

Genes with the motif in their promoter (231):
AA102G00125, AA102G00165, AA102G00237, AA1034G00001, AA108G00010, AA109G00014, AA10G00031, AA10G00297, AA10G00455, AA10G00456, AA111G00006, AA114G00023, AA118G00064, AA118G00071, AA123G00013, AA123G00024, AA123G00157, AA124G00002, AA12G00107, AA12G00177, AA134G00001, AA13G00009, AA13G00028, AA14G00018, AA15G00005,
AA15G00014, AA15G00124, AA15G00147, AA168G00007, AA169G00004, AA16G00042, AA16G00043, AA16G00085, AA17G00055, AA17G00056, AA17G00140, AA17G00141, AA183G00008, AA185G00003, AA18G00081, AA18G00186, AA193G00003, AA1952G00001, AA19G00202, AA19G00279, AA19G00330, AA19G00331, AA19G00350, AA1G00145, AA20G00021,
AA21G00019, AA21G00481, AA21G00534, AA223G00001, AA232G00005, AA252G00002, AA257G00002, AA25G00151, AA26G00014, AA26G00055, AA26G00173, AA26G00187, AA26G00323, AA26G00352, AA26G00434, AA26G00487, AA26G00506, AA26G00685, AA27G00124, AA27G00125, AA27G00126, AA27G00127, AA27G00175, AA295G00004, AA29G00261,
AA29G00336, AA2G00223, AA306G00003, AA30G00028, AA30G00081, AA30G00116, AA30G00246, AA30G00267, AA311G00002, AA318G00007, AA31G00064, AA31G00072, AA31G00147, AA31G00218, AA31G00223, AA31G00320, AA31G00324, AA31G00462, AA31G00463, AA31G00735, AA31G00801, AA31G00807, AA31G00808, AA324G00004, AA329G00003,
AA32G00078, AA32G00206, AA32G00252, AA32G00253, AA32G00293, AA32G00473, AA32G00520, AA32G00543, AA32G00544, AA32G00602, AA32G00748, AA32G01172, AA32G01185, AA337G00002, AA33G00042, AA33G00180, AA33G00217, AA33G00240, AA33G00263, AA33G00278, AA33G00354, AA343G00001, AA34G00008, AA38G00002, AA394G00006,
AA39G00092, AA39G00111, AA39G00214, AA39G00241, AA39G00386, AA39G00422, AA39G00517, AA39G00603, AA39G00629, AA39G00647, AA39G00791, AA3G00047, AA40G00107, AA40G00208, AA40G00232, AA40G00233, AA40G00257, AA40G00511, AA44G00062, AA44G00142, AA44G00223, AA44G00320, AA44G00502, AA46G00144, AA49G00010,
AA4G00041, AA4G00098, AA4G00312, AA51G00033, AA52G00013, AA53G00021, AA53G00224, AA53G00247, AA53G00293, AA53G00397, AA53G00443, AA53G00467, AA53G00523, AA53G00819, AA53G00901, AA53G01225, AA53G01226, AA53G01227, AA53G01228, AA54G00401, AA55G00050, AA55G00064, AA57G00066, AA57G00151, AA57G00157,
AA57G00329, AA57G00374, AA57G00409, AA57G00414, AA57G00430, AA57G00518, AA60G00031, AA61G00235, AA61G00413, AA61G00414, AA61G00417, AA61G00418, AA61G00419, AA61G00420, AA61G00421, AA61G00422, AA61G00429, AA61G00461, AA646G00001, AA64G00022, AA65G00053, AA65G00093, AA65G00292, AA6G00011, AA6G00342,
AA719G00001, AA76G00023, AA784G00001, AA7G00034, AA7G00075, AA7G00097, AA7G00102, AA7G00147, AA80G00004, AA80G00011, AA80G00016, AA816G00001, AA87G00007, AA87G00326, AA89G00017, AA89G00018, AA89G00044, AA8G00111, AA8G00115, AA8G00358, AA90G00019, AA90G00040, AA93G00037, AA946G00001, AA96G00168,
AA97G00012, AA97G00013, AA99G00003, AA99G00011, AA9G00022, AA9G00090
